A KEGG organism pathway
Organism: Candidatus Odyssella acanthamoebae (Prokaryotes > Bacteria > Alphaproteobacteria > Odyssella)
Projected from a reference pathway through KEGG orthologs, so not all of it need apply to this organism.

## Interactions and regulation (reference wiring, genes placed by orthology)
* Key: -> activation, -| inhibition, => induced expression, =| repressed expression, --- binding, -+- dissociation, ..> indirect effect, -/- lost interaction, ... state change.
* Potassium cation is linked to ID47_03600 [envZ] (relation type not given)
* ID47_03600 [envZ] -> ID47_03605 [ompR] (phosphorylation)
* ID47_07830 [regA] => ID47_00200 [CYC]; ID47_08370 [UQCRFS1]; ID47_08375 [CYTB]; ID47_08380 [CYC1]; ID47_03185 [cydA]; ID47_03190 [cydB]; ID47_03195 [cydX]

## Genes
* ID47_03530: hypothetical protein [K02040]
* ID47_03600: hypothetical protein [K07638; EC 2.7.13.3]
* ID47_03605: chemotaxis protein CheY [K07659]
* ID47_10885: hypothetical protein [K04771; EC 3.4.21.107]
* ID47_02150: hypothetical protein [K02406]
* ID47_02160: hypothetical protein [K02406]
* ID47_02440: flagellar motor protein MotA [K02556]
* ID47_06630: hypothetical protein [K02259; EC 1.17.99.9]
* ID47_00005: chromosomal replication initiator protein DnaA [K02313]
* ID47_08795: D-alanyl-D-alanine dipeptidase [K08641; EC 3.4.13.22]
* ID47_09755: hypothetical protein [K02279]
* ID47_09760: hypothetical protein [K02280]
* glnA (ID47_06305): glutamine synthetase [K01915; EC 6.3.1.2]
* ID47_04290: ATPase AAA [K13599]
* ID47_03805: acetyl-CoA acetyltransferase [K00626; EC 2.3.1.9]
* ID47_04085: acetyl-CoA acetyltransferase [K00626; EC 2.3.1.9]
* ID47_06595: hypothetical protein [K03092]
* ID47_02785: hypothetical protein [K11354; EC 2.7.13.3]
* ID47_01940: hypothetical protein [K13588]
* ID47_07830: chemotaxis protein CheY [K15012]
* ID47_08370: ubiquinol-cytochrome C reductase [K00411; EC 7.1.1.8]
* ID47_08375: cytochrome B [K00412]
* ID47_08380: cytochrome C [K00413]
* ID47_00200: hypothetical protein [K08738]
* ID47_03185: cytochrome d terminal oxidase subunit 1 [K00425; EC 7.1.1.7]
* ID47_03190: cytochrome d ubiquinol oxidase subunit 2 [K00426; EC 7.1.1.7]
* ID47_03195: membrane protein [K00424; EC 7.1.1.7]
* ID47_00705: hypothetical protein [K12340]
* ID47_09715: hypothetical protein [K01791; EC 5.1.3.14]
* ID47_00465: hypothetical protein [K20978]

This pathway is Two-component system - Candidatus Odyssella acanthamoebae.
KEGG pathway paca02020
Class: Environmental Information Processing > Signal transduction

Two-component signal transduction systems enable bacteria to sense, respond, and adapt to changes in their environment or in their intracellular state. Each two-component system consists of a sensor protein-histidine kinase (HK) and a response regulator (RR). In the prototypical two-component pathway, the sensor HK phosphorylates its own conserved His residue in response to a signal(s) in the environment. Subsequently, the phosphoryl group of HK is transferred onto a specific Asp residue on the RR. The activated RR can then effect changes in cellular physiology, often by regulating gene expression. Two-component pathways thus often enable cells to sense and respond to stimuli by inducing changes in transcription.
